Organism: Halanaerobium hydrogeniformans sapolanicus, genome GCF_000166415.1 (Clostridia); 10 of 11 orthologous groups of one pathway present.

- PrsA, Phosphoribosylpyrophosphate synthetase (COG0462; EC 2.7.6.1): HALSA_RS06115 (WP_013405726.1, 383 aa), HALSA_RS10255 (WP_013406481.1, 313 aa)
- HisG, ATP phosphoribosyltransferase (COG0040; EC 2.4.2.17): HALSA_RS11620 (WP_013406742.1, 213 aa)
- HisI2, Phosphoribosyl-ATP pyrophosphohydrolase (COG0140; EC 3.6.1.31): HALSA_RS11585 (WP_013406735.1, 215 aa)
- HisI1, Phosphoribosyl-AMP cyclohydrolase (COG0139; EC 3.5.4.19): HALSA_RS11585 (WP_013406735.1, 215 aa)
- HisA, Phosphoribosylformimino-5-aminoimidazole carboxamide ribonucleotide (ProFAR) isomerase (COG0106; EC 5.3.1.16): HALSA_RS11595 (WP_013406737.1, 240 aa)
- HisF, Imidazole glycerol-phosphate, synthase subunit (COG0107; EC 4.3.2.10): HALSA_RS11590 (WP_013406736.1, 255 aa)
- HisH, Imidazole glycerol-phosphate synthase, glutamine amidotransferase subunit (COG0118; EC 4.3.2.10): HALSA_RS11600 (WP_013406738.1, 201 aa)
- HisB2, Imidazole glycerol-phosphate dehydratase (COG0131; EC 4.2.1.19): HALSA_RS11605 (WP_013406739.1, 195 aa)
- HIS2, Histidinol phosphatase, PHP family (COG1387; EC 3.1.3.15): HALSA_RS07400 (WP_013405972.1, 575 aa), HALSA_RS09250 (WP_013406304.1, 250 aa), HALSA_RS11630 (WP_013406744.1, 274 aa)
- HisD, Histidinol dehydrogenase (COG0141; EC 1.1.1.23): HALSA_RS11615 (WP_013406741.1, 437 aa)
Not found in this genome: HisB1/GmhB (COG0241)

Pathway or system: Histidine biosynthesis.
